Clusters of the STRING functional association network
Organism: Solanum tuberosum

Mixed, incl. Fucose metabolism, and Protein WVD2-like 5/6: M0ZKA4_SOLTU, M0ZLU1_SOLTU, M0ZM41_SOLTU, M0ZVZ7_SOLTU, M1A0T8_SOLTU, M1A481_SOLTU, M1AFE0_SOLTU, M1AIB1_SOLTU, M1AIU0_SOLTU, M1AQN8_SOLTU, M1AVT7_SOLTU, M1B8G7_SOLTU, M1BAB2_SOLTU, M1BE15_SOLTU, M1BGP8_SOLTU, M1BMS7_SOLTU, M1BT49_SOLTU, M1BX59_SOLTU, M1C1L3_SOLTU, M1C4C0_SOLTU, M1C992_SOLTU, M1C993_SOLTU, M1CIK7_SOLTU, M1CQI7_SOLTU, M1CR38_SOLTU, M1CRK3_SOLTU, M1CTB6_SOLTU, M1CZY7_SOLTU, M1D445_SOLTU, M1D446_SOLTU, M1D5U1_SOLTU
Mixed, incl. Fucose metabolism, and N-acylsphingosine amidohydrolase activity: M0ZKA4_SOLTU, M0ZLU1_SOLTU, M0ZVZ7_SOLTU, M1A0T8_SOLTU, M1AFE0_SOLTU, M1AIB1_SOLTU, M1AIU0_SOLTU, M1AQN8_SOLTU, M1AVT7_SOLTU, M1B8G7_SOLTU, M1BAB2_SOLTU, M1BGP8_SOLTU, M1BMS7_SOLTU, M1BT49_SOLTU, M1C1L3_SOLTU, M1C992_SOLTU, M1C993_SOLTU, M1CIK7_SOLTU, M1CR38_SOLTU, M1CTB6_SOLTU, M1D445_SOLTU, M1D446_SOLTU, M1D5U1_SOLTU
Mixed, incl. Mannan metabolic process, and Proteoglycan metabolic process: M0ZKA4_SOLTU, M0ZLU1_SOLTU, M0ZVZ7_SOLTU, M1A0T8_SOLTU, M1AFE0_SOLTU, M1AIB1_SOLTU, M1AIU0_SOLTU, M1AQN8_SOLTU, M1BGP8_SOLTU, M1BMS7_SOLTU, M1BT49_SOLTU, M1C1L3_SOLTU, M1C992_SOLTU, M1C993_SOLTU, M1CIK7_SOLTU, M1CTB6_SOLTU, M1D5U1_SOLTU
Mixed, incl. Glycosyl-transferase family 4, and Protein of unknown function DUF707: M0ZVZ7_SOLTU, M1A0T8_SOLTU, M1AQN8_SOLTU, M1C1L3_SOLTU, M1C993_SOLTU, M1D5U1_SOLTU
Mixed, incl. Mannan metabolic process: M0ZKA4_SOLTU, M0ZLU1_SOLTU, M1AIU0_SOLTU, M1BGP8_SOLTU, M1CTB6_SOLTU
Protein WVD2-like 5/6, and Glycosyltransferase 61: M0ZM41_SOLTU, M1A481_SOLTU, M1BX59_SOLTU, M1CQI7_SOLTU, M1CRK3_SOLTU
Mixed, incl. Beta-glucuronosyltransferase GlcAT14A/B/C, and Uncharacterized protein At3g49055-like: M0ZQN0_SOLTU, M1A510_SOLTU, M1AEF1_SOLTU, M1APS8_SOLTU, M1B5T5_SOLTU, M1BAJ8_SOLTU, M1BKG8_SOLTU, M1BR39_SOLTU, M1BTM5_SOLTU, M1C1S0_SOLTU, M1C894_SOLTU, M1CES8_SOLTU, M1CL97_SOLTU, M1CVL1_SOLTU, M1CXS7_SOLTU, M1D084_SOLTU, M1D143_SOLTU, M1D8I1_SOLTU
Mixed, incl. Beta-glucuronosyltransferase GlcAT14A/B/C, and Soladodine glucosyltransferase activity: M1AEF1_SOLTU, M1BKG8_SOLTU, M1BR39_SOLTU, M1C1S0_SOLTU, M1C894_SOLTU, M1CES8_SOLTU, M1CL97_SOLTU, M1CVL1_SOLTU, M1CXS7_SOLTU, M1D084_SOLTU, M1D8I1_SOLTU
Mixed, incl. Soladodine glucosyltransferase activity, and Alpha 1,4-glycosyltransferase domain: M1BR39_SOLTU, M1C1S0_SOLTU, M1C894_SOLTU, M1CES8_SOLTU, M1CVL1_SOLTU, M1D8I1_SOLTU
Mixed, incl. Uncharacterized protein At3g49055-like, and Auxin efflux carrier, plant type: M0ZQN0_SOLTU, M1A510_SOLTU, M1BAJ8_SOLTU, M1BTM5_SOLTU, M1D143_SOLTU
Mixed, incl. Zinc finger, Dof-type, and Uncharacterized protein At4g22758-like: M0ZHD1_SOLTU, M0ZI13_SOLTU, M0ZJ30_SOLTU, M0ZJQ0_SOLTU, M0ZJR2_SOLTU, M0ZJR4_SOLTU, M0ZMI7_SOLTU, M0ZPS5_SOLTU, M0ZXG7_SOLTU, M0ZYU5_SOLTU, M1A196_SOLTU, M1A562_SOLTU, M1ADA7_SOLTU, M1AHM9_SOLTU, M1AI67_SOLTU, Fut13, M1AMF6_SOLTU, M1ANL8_SOLTU, M1AUD9_SOLTU, M1B189_SOLTU, M1BFX1_SOLTU, M1BFX2_SOLTU, M1BK16_SOLTU, M1BNI6_SOLTU, M1C5E8_SOLTU, M1CB78_SOLTU, M1CIA7_SOLTU, M1CIP6_SOLTU, M1CPS1_SOLTU, M1CZI4_SOLTU
Mixed, incl. Zinc finger, Dof-type, and Protein O-linked fucosylation: M0ZHD1_SOLTU, M0ZI13_SOLTU, M0ZJ30_SOLTU, M0ZMI7_SOLTU, M0ZPS5_SOLTU, M0ZYU5_SOLTU, M1A196_SOLTU, M1ADA7_SOLTU, M1AHM9_SOLTU, M1AI67_SOLTU, Fut13, M1AMF6_SOLTU, M1ANL8_SOLTU, M1AUD9_SOLTU, M1BFX1_SOLTU, M1BFX2_SOLTU, M1BK16_SOLTU, M1BNI6_SOLTU, M1C5E8_SOLTU, M1CB78_SOLTU, M1CIA7_SOLTU, M1CZI4_SOLTU
Chromatin target of PRMT1 protein, C-terminal, and RNA-binding motif protein 8: M1ACK8_SOLTU, M1BA21_SOLTU, M1BNR7_SOLTU, M1BTY2_SOLTU, M1CGU5_SOLTU
Mixed, incl. Zinc finger, Dof-type, and Protein O-linked fucosylation: M0ZHD1_SOLTU, M0ZI13_SOLTU, M0ZJ30_SOLTU, M0ZMI7_SOLTU, M0ZYU5_SOLTU, M1A196_SOLTU, M1ADA7_SOLTU, M1AHM9_SOLTU, M1AI67_SOLTU, Fut13, M1AMF6_SOLTU, M1ANL8_SOLTU, M1AUD9_SOLTU, M1BNI6_SOLTU, M1C5E8_SOLTU, M1CIA7_SOLTU, M1CZI4_SOLTU
Mixed, incl. Protein O-linked fucosylation, and Nitrate transmembrane transport: M0ZHD1_SOLTU, M0ZI13_SOLTU, M0ZJ30_SOLTU, M1A196_SOLTU, Fut13, M1AUD9_SOLTU, M1BNI6_SOLTU, M1C5E8_SOLTU, M1CIA7_SOLTU, M1CZI4_SOLTU
Protein O-linked fucosylation, and Response to nitrate: M0ZJ30_SOLTU, M1A196_SOLTU, Fut13, M1AUD9_SOLTU, M1BNI6_SOLTU
ZF-HD homeobox protein, Cys/His-rich dimerisation domain, and Zinc finger binding to DNA consensus sequence [AT]GATA[AG]: M0ZPS5_SOLTU, M1BFX1_SOLTU, M1BFX2_SOLTU, M1BK16_SOLTU, M1CB78_SOLTU
Mixed, incl. Gdt1 family, and Myb family transcription factor HRS1-like: M0ZJQ0_SOLTU, M0ZJR2_SOLTU, M0ZJR4_SOLTU, M1B189_SOLTU, M1CIP6_SOLTU
Mixed, incl. CRAL-TRIO lipid binding domain, and Chaperonin-like RbcX: M0ZGN8_SOLTU, M0ZJN1_SOLTU, M0ZMQ6_SOLTU, M0ZQT0_SOLTU, M0ZST2_SOLTU, M0ZT50_SOLTU, M1A1E1_SOLTU, M1A2A0_SOLTU, M1A5W0_SOLTU, M1A7B0_SOLTU, M1A920_SOLTU, M1AAV5_SOLTU, M1AAV8_SOLTU, M1ABE1_SOLTU, M1AGN5_SOLTU, M1AKA1_SOLTU, M1ALP7_SOLTU, M1APX4_SOLTU, M1ASZ0_SOLTU, M1AU41_SOLTU, M1B198_SOLTU, M1B458_SOLTU, M1BD27_SOLTU, M1BHT0_SOLTU, M1BHZ8_SOLTU, M1BJM0_SOLTU, M1BKI5_SOLTU, M1BNH9_SOLTU, V3, M1BW83_SOLTU, M1C090_SOLTU, M1C0S2_SOLTU, M1C1H8_SOLTU, M1C1S8_SOLTU, M1C341_SOLTU, M1C342_SOLTU, M1C4V6_SOLTU, M1C5Y5_SOLTU, M1C6Q4_SOLTU, M1C8V7_SOLTU, M1CBI1_SOLTU, M1CEH6_SOLTU, M1CEN6_SOLTU, M1CQZ7_SOLTU, M1CY88_SOLTU, M1CYC6_SOLTU, M1CZI1_SOLTU, M1CZY3_SOLTU, M1D4G4_SOLTU
CRAL-TRIO lipid binding domain, and Chaperonin-like RbcX: M0ZGN8_SOLTU, M0ZMQ6_SOLTU, M0ZQT0_SOLTU, M0ZST2_SOLTU, M0ZT50_SOLTU, M1A5W0_SOLTU, M1A920_SOLTU, M1AAV8_SOLTU, M1ABE1_SOLTU, M1AGN5_SOLTU, M1AKA1_SOLTU, M1ALP7_SOLTU, M1APX4_SOLTU, M1AU41_SOLTU, M1B198_SOLTU, M1B458_SOLTU, M1BD27_SOLTU, M1BHT0_SOLTU, M1BJM0_SOLTU, M1BKI5_SOLTU, M1BNH9_SOLTU, M1BW83_SOLTU, M1C0S2_SOLTU, M1C1H8_SOLTU, M1C341_SOLTU, M1C342_SOLTU, M1C5Y5_SOLTU, M1C6Q4_SOLTU, M1C8V7_SOLTU, M1CBI1_SOLTU, M1CEH6_SOLTU, M1CEN6_SOLTU, M1CQZ7_SOLTU, M1CY88_SOLTU, M1CZI1_SOLTU
CRAL-TRIO lipid binding domain, and Chaperonin-like RbcX: M0ZMQ6_SOLTU, M0ZST2_SOLTU, M1A920_SOLTU, M1AAV8_SOLTU, M1ABE1_SOLTU, M1AGN5_SOLTU, M1AKA1_SOLTU, M1ALP7_SOLTU, M1APX4_SOLTU, M1AU41_SOLTU, M1B198_SOLTU, M1B458_SOLTU, M1BD27_SOLTU, M1BHT0_SOLTU, M1BJM0_SOLTU, M1BNH9_SOLTU, M1BW83_SOLTU, M1C0S2_SOLTU, M1C341_SOLTU, M1C342_SOLTU, M1C5Y5_SOLTU, M1C6Q4_SOLTU, M1C8V7_SOLTU, M1CBI1_SOLTU, M1CEH6_SOLTU, M1CQZ7_SOLTU, M1CZI1_SOLTU
CRAL-TRIO lipid binding domain: M0ZMQ6_SOLTU, M0ZST2_SOLTU, M1AAV8_SOLTU, M1AGN5_SOLTU, M1AKA1_SOLTU, M1ALP7_SOLTU, M1APX4_SOLTU, M1AU41_SOLTU, M1B198_SOLTU, M1B458_SOLTU, M1BHT0_SOLTU, M1BJM0_SOLTU, M1BNH9_SOLTU, M1BW83_SOLTU, M1C0S2_SOLTU, M1C341_SOLTU, M1C342_SOLTU, M1C5Y5_SOLTU, M1C6Q4_SOLTU, M1CBI1_SOLTU, M1CEH6_SOLTU, M1CZI1_SOLTU
CRAL-TRIO lipid binding domain: M0ZST2_SOLTU, M1AAV8_SOLTU, M1AKA1_SOLTU, M1ALP7_SOLTU, M1APX4_SOLTU, M1AU41_SOLTU, M1B198_SOLTU, M1B458_SOLTU, M1BHT0_SOLTU, M1BJM0_SOLTU, M1BW83_SOLTU, M1C0S2_SOLTU, M1C341_SOLTU, M1C342_SOLTU, M1C5Y5_SOLTU, M1CEH6_SOLTU, M1CZI1_SOLTU
CRAL-TRIO lipid binding domain: M0ZST2_SOLTU, M1AKA1_SOLTU, M1APX4_SOLTU, M1B198_SOLTU, M1B458_SOLTU, M1BHT0_SOLTU, M1BJM0_SOLTU, M1BW83_SOLTU, M1C341_SOLTU, M1C5Y5_SOLTU, M1CEH6_SOLTU, M1CZI1_SOLTU
Phosphatidylinositol transfer activity, and Divergent CRAL/TRIO domain: M1AKA1_SOLTU, M1APX4_SOLTU, M1B198_SOLTU, M1BHT0_SOLTU, M1BJM0_SOLTU
Exon-exon junction complex: M0ZS06_SOLTU, M1AJ01_SOLTU, M1BVW9_SOLTU, M1C728_SOLTU, M1CSF5_SOLTU
Chaperonin-like RbcX, and GDAP2, macro domain: M1A920_SOLTU, M1ABE1_SOLTU, M1BD27_SOLTU, M1C8V7_SOLTU, M1CQZ7_SOLTU
Mixed, incl. PAP/25A-associated, and Wound-induced protein: M0ZGN8_SOLTU, M0ZQT0_SOLTU, M0ZT50_SOLTU, M1A5W0_SOLTU, M1BKI5_SOLTU, M1C1H8_SOLTU, M1CEN6_SOLTU, M1CY88_SOLTU
Mixed, incl. Dormancy/auxin associated protein, and PLAC8 family: M0ZJN1_SOLTU, M1A1E1_SOLTU, M1A2A0_SOLTU, M1AAV5_SOLTU, M1BHZ8_SOLTU, M1C090_SOLTU, M1C1S8_SOLTU, M1C4V6_SOLTU, M1CYC6_SOLTU, M1CZY3_SOLTU
Mixed, incl. PLAC8 family: M0ZJN1_SOLTU, M1AAV5_SOLTU, M1BHZ8_SOLTU, M1C1S8_SOLTU, M1CYC6_SOLTU
Mixed, incl. Sensory Perception, and TLC ATP/ADP transporter: M0ZLG6_SOLTU, M0ZPD0_SOLTU, M0ZTC2_SOLTU, M1A076_SOLTU, M1A0R6_SOLTU, M1A3Z8_SOLTU, M1A9C2_SOLTU, M1AEE6_SOLTU, M1AEI2_SOLTU, M1AHT8_SOLTU, M1AQF7_SOLTU, M1AST8_SOLTU, M1AVR6_SOLTU, M1AWF4_SOLTU, M1B3E2_SOLTU, M1BDI8_SOLTU, M1BL14_SOLTU, M1BQ15_SOLTU, M1BQR8_SOLTU, M1BSA1_SOLTU, M1BX51_SOLTU, M1BZV4_SOLTU, M1C578_SOLTU, M1C6F7_SOLTU, M1C6Z7_SOLTU, M1CCI1_SOLTU, M1CLR7_SOLTU, M1CSJ6_SOLTU, M1CVD7_SOLTU, M1CXD4_SOLTU, M1CZQ1_SOLTU, M1D1M9_SOLTU, M1D3K6_SOLTU, M1DE24_SOLTU, TLC1_SOLTU
Mixed, incl. Sensory Perception, and TLC ATP/ADP transporter: M0ZLG6_SOLTU, M0ZPD0_SOLTU, M0ZTC2_SOLTU, M1A076_SOLTU, M1A0R6_SOLTU, M1A3Z8_SOLTU, M1AEE6_SOLTU, M1AEI2_SOLTU, M1AST8_SOLTU, M1AVR6_SOLTU, M1AWF4_SOLTU, M1B3E2_SOLTU, M1BQ15_SOLTU, M1BQR8_SOLTU, M1BSA1_SOLTU, M1BX51_SOLTU, M1BZV4_SOLTU, M1C6F7_SOLTU, M1C6Z7_SOLTU, M1CCI1_SOLTU, M1CLR7_SOLTU, M1CSJ6_SOLTU, M1CXD4_SOLTU, M1CZQ1_SOLTU, M1D3K6_SOLTU, TLC1_SOLTU
Mixed, incl. TLC ATP/ADP transporter, and Fimbrin/Plastin: M1A076_SOLTU, M1A0R6_SOLTU, M1A3Z8_SOLTU, M1AEE6_SOLTU, M1AEI2_SOLTU, M1AST8_SOLTU, M1AWF4_SOLTU, M1B3E2_SOLTU, M1BQ15_SOLTU, M1BSA1_SOLTU, M1BX51_SOLTU, M1CLR7_SOLTU, M1CSJ6_SOLTU, M1CZQ1_SOLTU, M1D3K6_SOLTU, TLC1_SOLTU
TLC ATP/ADP transporter, and Fimbrin/Plastin: M1A3Z8_SOLTU, M1AEE6_SOLTU, M1AWF4_SOLTU, M1B3E2_SOLTU, M1BSA1_SOLTU, M1BX51_SOLTU, M1CSJ6_SOLTU, M1D3K6_SOLTU, TLC1_SOLTU
Mixed, incl. 2-hydroxy-palmitic acid dioxygenase Mpo1-like, and Tyrosine-protein kinase, active site: M1A076_SOLTU, M1A0R6_SOLTU, M1AEI2_SOLTU, M1AST8_SOLTU, M1BQ15_SOLTU, M1CLR7_SOLTU
peptidyl-L-cysteine S-palmitoylation, and Sensory Perception: M0ZLG6_SOLTU, M1AVR6_SOLTU, M1BQR8_SOLTU, M1BZV4_SOLTU, M1CCI1_SOLTU
Mixed, incl. Transcription export complex, and Legume-like lectin family: M0ZPG5_SOLTU, M1ADQ6_SOLTU, M1AN10_SOLTU, M1BV48_SOLTU, M1BZI4_SOLTU, M1C059_SOLTU, M1C2P7_SOLTU, M1C6C2_SOLTU, M1CM68_SOLTU, M1D9T2_SOLTU, M1DCI9_SOLTU
Glutamine-Leucine-Glutamine, QLQ, and Auxin homeostasis: M1AQF7_SOLTU, M1BDI8_SOLTU, M1BL14_SOLTU, M1D1M9_SOLTU, M1DE24_SOLTU
Mixed, incl. Flowering, and Protein C2-DOMAIN ABA-RELATED: M0ZL31_SOLTU, M0ZQD6_SOLTU, M0ZTI8_SOLTU, M1A2M6_SOLTU, M1AN63_SOLTU, M1APC2_SOLTU, M1AW20_SOLTU, M1B7R3_SOLTU, M1BCJ9_SOLTU, M1BH61_SOLTU, M1BK71_SOLTU, M1BRV5_SOLTU, M1BUM0_SOLTU, M1C2N2_SOLTU, M1CEJ1_SOLTU, M1CN97_SOLTU, M1CT52_SOLTU, M1CY92_SOLTU, M1DM00_SOLTU
Mixed, incl. Flowering, and MEI2-like, RNA recognition motif 1: M0ZQD6_SOLTU, M1A2M6_SOLTU, M1BCJ9_SOLTU, M1BH61_SOLTU, M1BUM0_SOLTU, M1CN97_SOLTU, M1CY92_SOLTU
